Organism: Teichococcus deserti. Proteins placed by automatic annotation (unreviewed entries).

Sub-pathway: S-methyl-5-thio-alpha-D-ribose 1-phosphate from S-methyl-5'-thioadenosine (phosphorylase route)
Step 1 of 1: S-methyl-5'-thioadenosine phosphorylase (EC 2.4.2.28). Genes: mtnP (BKE38_19715, A0A1V2GYX5)
  S-methyl-5'-thioadenosine + phosphate = 5-(methylsulfanyl)-alpha-D-ribose 1-phosphate + adenine [RHEA:11852]

Sub-pathway: L-methionine from S-methyl-5-thio-alpha-D-ribose 1-phosphate
Step 1 of 6: S-methyl-5-thioribose-1-phosphate isomerase (EC 5.3.1.23). Genes: mtnA (BKE38_21920, A0A1V2GWW5)
  5-(methylsulfanyl)-alpha-D-ribose 1-phosphate = 5-(methylsulfanyl)-D-ribulose 1-phosphate [RHEA:19989]
  5-deoxy-alpha-D-ribose 1-phosphate = 5-deoxy-D-ribulose 1-phosphate [RHEA:61296]
Step 2 of 6: methylthioribulose 1-phosphate dehydratase (EC 4.2.1.109). Genes: mtnB (BKE38_13800, A0A1V2H1H0)
  5-(methylsulfanyl)-D-ribulose 1-phosphate = 5-methylsulfanyl-2,3-dioxopentyl phosphate + H2O [RHEA:15549]
Step 3 of 6: acireductone synthase (EC 3.1.3.77). Genes: mtnC (BKE38_13810, A0A1V2H244)
  5-methylsulfanyl-2,3-dioxopentyl phosphate + H2O = 1,2-dihydroxy-5-(methylsulfanyl)pent-1-en-3-one + phosphate [RHEA:21700]
Step 5 of 6: acireductone dioxygenase (Fe(2+)-requiring) (EC 1.13.11.54); acireductone dioxygenase (Ni(2+)-requiring) (EC 1.13.11.53). Genes: mtnD (BKE38_13805, A0A1V2H1Y0)
  1,2-dihydroxy-5-(methylsulfanyl)pent-1-en-3-one + O2 = 4-methylsulfanyl-2-oxobutanoate + formate + 2 H(+) [RHEA:24504]
  1,2-dihydroxy-5-(methylsulfanyl)pent-1-en-3-one + O2 = 3-(methylsulfanyl)propanoate + CO + formate + 2 H(+) [RHEA:14161]

Pathway: L-methionine biosynthesis via salvage pathway (amino-acid biosynthesis) in Teichococcus deserti.
